# Sphingolipid metabolism - Marivita sp. tig00000067
KEGG pathway matg00600
Organism: Marivita sp. tig00000067 (Prokaryotes > Bacteria > Alphaproteobacteria > Marivita)
Projected from a reference pathway through KEGG orthologs, so not all of it need apply to this organism.
Class: Metabolism > Lipid metabolism

## Reactions
  Digalactosylceramide => Galactosylceramide. Digalactosylceramide + H2O <=> Galactosylceramide + D-Galactose (R04019, EC 3.2.1.22). Catalysed by alpha-galactosidase: ACMVPR_06375.
  alpha-D-Galactosyl-(1->4)-beta-D-galactosyl-(1->4)-beta-D-glucosyl-(1<->1)-ceramide => Lactosylceramide. alpha-D-Galactosyl-(1->4)-beta-D-galactosyl-(1->4)-beta-D-glucosyl-(1<->1)-ceramide + H2O <=> D-Galactose + Lactosylceramide (R03618, EC 3.2.1.22). Catalysed by alpha-galactosidase: ACMVPR_06375.
